# Valine, leucine and isoleucine degradation - Winogradskyella sp. PG-2
KEGG pathway win00280
Organism: Winogradskyella sp. PG-2 (Prokaryotes > Bacteria > Bacteroidota > Winogradskyella)
Genes are placed on KEGG's reference pathway by orthology. The organism may not use every step.
Class: Metabolism > Amino acid metabolism

Propanoyl-CoA metabolism, propanoyl-CoA => succinyl-CoA (module M00741, partly present):
1) Propanoyl-CoA => (S)-Methylmalonyl-CoA. ATP + Propanoyl-CoA + HCO3- <=> ADP + Orthophosphate + (S)-Methylmalonyl-CoA (R01859, EC 6.4.1.3). Catalysed by propionyl-CoA carboxylase beta subunit: WPG_2774.
2) (S)-Methylmalonyl-CoA <=> (R)-Methylmalonyl-CoA. (R)-Methylmalonyl-CoA <=> (S)-Methylmalonyl-CoA (R02765, EC 5.1.99.1). Catalysed by methylmalonyl-CoA/ethylmalonyl-CoA epimerase: WPG_1283.
3) (R)-Methylmalonyl-CoA <=> Succinyl-CoA (R00833, EC 5.4.99.2). Catalysed by methylmalonyl-CoA mutase: WPG_0121, WPG_0119.

Further reactions:
* L-Leucine <=> 4-Methyl-2-oxopentanoate. L-Leucine + 2-Oxoglutarate <=> 4-Methyl-2-oxopentanoate + L-Glutamate (R01090, EC 2.6.1.42). Catalysed by branched-chain amino acid aminotransferase: WPG_0338, WPG_0674, WPG_2670.
* 4-Methyl-2-oxopentanoate + Thiamin diphosphate => 3-Methyl-1-hydroxybutyl-ThPP. 4-Methyl-2-oxopentanoate + Thiamin diphosphate <=> 3-Methyl-1-hydroxybutyl-ThPP + CO2 (R07601, EC 1.2.4.4). Catalysed by 2-oxoisovalerate dehydrogenase E1 component: WPG_3065, WPG_0673.
* 3-Methyl-1-hydroxybutyl-ThPP + Enzyme N6-(lipoyl)lysine <=> [Dihydrolipoyllysine-residue (2-methylpropanoyl)transferase] S-(3-methylbutanoyl)dihydrolipoyllysine + Thiamin diphosphate (R07602, EC 1.2.4.4). Catalysed by 2-oxoisovalerate dehydrogenase E1 component: WPG_3065, WPG_0673.
* Enzyme N6-(dihydrolipoyl)lysine => Enzyme N6-(lipoyl)lysine. Enzyme N6-(dihydrolipoyl)lysine + NAD+ <=> Enzyme N6-(lipoyl)lysine + NADH + H+ (R07618, EC 1.8.1.4). Catalysed by dihydrolipoyl dehydrogenase: WPG_3438, WPG_2888.
* 3-Methylcrotonyl-CoA => 3-Methylglutaconyl-CoA. ATP + 3-Methylcrotonyl-CoA + HCO3- <=> ADP + Orthophosphate + 3-Methylglutaconyl-CoA (R04138, EC 6.4.1.4). Catalysed by 3-methylcrotonyl-CoA carboxylase beta subunit: WPG_3298.
* (S)-3-Hydroxy-3-methylglutaryl-CoA => Acetoacetate. (S)-3-Hydroxy-3-methylglutaryl-CoA <=> Acetyl-CoA + Acetoacetate (R01360, EC 4.1.3.4). Catalysed by hydroxymethylglutaryl-CoA lyase: WPG_0062.
* L-Leucine <=> 4-Methyl-2-oxopentanoate. L-Leucine + H2O + NAD+ <=> 4-Methyl-2-oxopentanoate + Ammonia + NADH + H+ (R01088, EC 1.4.1.9). Catalysed by leucine dehydrogenase: WPG_0072.
* 3-Methyl-2-oxobutanoic acid + Thiamin diphosphate => 2-Methyl-1-hydroxypropyl-ThPP. 3-Methyl-2-oxobutanoic acid + Thiamin diphosphate <=> 2-Methyl-1-hydroxypropyl-ThPP + CO2 (R07599, EC 1.2.4.4). Catalysed by 2-oxoisovalerate dehydrogenase E1 component: WPG_3065, WPG_0673.
* 2-Methyl-1-hydroxypropyl-ThPP + Enzyme N6-(lipoyl)lysine <=> [Dihydrolipoyllysine-residue (2-methylpropanoyl)transferase] S-(2-methylpropanoyl)dihydrolipoyllysine + Thiamin diphosphate (R07600, EC 1.2.4.4). Catalysed by 2-oxoisovalerate dehydrogenase E1 component: WPG_3065, WPG_0673.
* (S)-3-Methyl-2-oxopentanoic acid + Thiamin diphosphate => 2-Methyl-1-hydroxybutyl-ThPP. (S)-3-Methyl-2-oxopentanoic acid + Thiamin diphosphate <=> 2-Methyl-1-hydroxybutyl-ThPP + CO2 (R07603, EC 1.2.4.4). Catalysed by 2-oxoisovalerate dehydrogenase E1 component: WPG_3065, WPG_0673.
* Enzyme N6-(lipoyl)lysine + 2-Methyl-1-hydroxybutyl-ThPP => [Dihydrolipoyllysine-residue (2-methylpropanoyl)transferase] S-(2-methylbutanoyl)dihydrolipoyllysine + Thiamin diphosphate. 2-Methyl-1-hydroxybutyl-ThPP + Enzyme N6-(lipoyl)lysine <=> [Dihydrolipoyllysine-residue (2-methylpropanoyl)transferase] S-(2-methylbutanoyl)dihydrolipoyllysine + Thiamin diphosphate (R07604, EC 1.2.4.4). Catalysed by 2-oxoisovalerate dehydrogenase E1 component: WPG_3065, WPG_0673.
* 2-Methylacetoacetyl-CoA => Propanoyl-CoA + Acetyl-CoA. Propanoyl-CoA + Acetyl-CoA <=> CoA + 2-Methylacetoacetyl-CoA (R00927, EC 2.3.1.16). Catalysed by acetyl-CoA acyltransferase: WPG_2558.
* Acetyl-CoA <=> Acetoacetyl-CoA. 2 Acetyl-CoA <=> CoA + Acetoacetyl-CoA (R00238, EC 2.3.1.16, 2.3.1.9). Catalysed by acetyl-CoA C-acetyltransferase: WPG_3316; acetyl-CoA acyltransferase: WPG_2558.
* (S)-Methylmalonate semialdehyde => Methylmalonate. (S)-Methylmalonate semialdehyde + NAD+ + H2O <=> Methylmalonate + NADH + H+ (R03869, EC 1.2.1.3). Catalysed by aldehyde dehydrogenase (NAD+): WPG_0936.
* Acetoacetate <=> Acetoacetyl-CoA. Succinyl-CoA + Acetoacetate <=> Succinate + Acetoacetyl-CoA (R00410, EC 2.8.3.5). Catalysed by 3-oxoacid CoA-transferase subunit A: WPG_1406; 3-oxoacid CoA-transferase subunit B: WPG_1407.
* L-Valine <=> 3-Methyl-2-oxobutanoic acid. L-Valine + 2-Oxoglutarate <=> 3-Methyl-2-oxobutanoic acid + L-Glutamate (R01214, EC 2.6.1.42). Catalysed by branched-chain amino acid aminotransferase: WPG_0338, WPG_0674, WPG_2670.
* L-Valine <=> 3-Methyl-2-oxobutanoic acid. L-Valine + H2O + NAD+ <=> 3-Methyl-2-oxobutanoic acid + Ammonia + NADH + H+ (R01434, EC 1.4.1.9). Catalysed by leucine dehydrogenase: WPG_0072.
* L-Isoleucine <=> (S)-3-Methyl-2-oxopentanoic acid. L-Isoleucine + 2-Oxoglutarate <=> (S)-3-Methyl-2-oxopentanoic acid + L-Glutamate (R02199, EC 2.6.1.42). Catalysed by branched-chain amino acid aminotransferase: WPG_0338, WPG_0674, WPG_2670.
